A KEGG organism pathway
Organism: Musca domestica (house fly) (Eukaryotes > Animals > Insects > Diptera)
The steps and any description are KEGG's general ones. This genome's genes are matched to them by orthology.

Reaction sequence 1:
1) 3-Phospho-D-glycerate <=> 3-Phosphonooxypyruvate. 3-Phospho-D-glycerate + NAD+ <=> 3-Phosphonooxypyruvate + NADH + H+ (R01513, EC 1.1.1.95). Catalysed by D-3-phosphoglycerate dehydrogenase / 2-oxoglutarate reductase: 101887577.
2) 3-Phosphonooxypyruvate <=> O-Phospho-L-serine. O-Phospho-L-serine + 2-Oxoglutarate <=> 3-Phosphonooxypyruvate + L-Glutamate (R04173, EC 2.6.1.52). Catalysed by phosphoserine aminotransferase: 101892771.
3) O-Phospho-L-serine => L-Serine. O-Phospho-L-serine + H2O <=> L-Serine + Orthophosphate (R00582, EC 3.1.3.3). Catalysed by phosphoserine phosphatase: aay (101892729).

Reaction sequence 2:
1) Glycine + Lipoylprotein <=> [Protein]-S8-aminomethyldihydrolipoyllysine + CO2 (R03425, EC 1.4.4.2). Catalysed by glycine cleavage system P protein (glycine dehydrogenase): 101897647.
2) [Protein]-S8-aminomethyldihydrolipoyllysine + Tetrahydrofolate <=> Dihydrolipoylprotein + 5,10-Methylenetetrahydrofolate + Ammonia (R04125, EC 2.1.2.10). Catalysed by glycine cleavage system T protein (aminomethyltransferase): 101895864.
3) Dihydrolipoylprotein => Lipoylprotein. Dihydrolipoylprotein + NAD+ <=> Lipoylprotein + NADH + H+ (R03815, EC 1.8.1.4). Catalysed by dihydrolipoyl dehydrogenase: 101890233.
4) From the substrate of step 2: Glycine + Tetrahydrofolate => Ammonia + 5,10-Methylenetetrahydrofolate. Glycine + Tetrahydrofolate + NAD+ <=> 5,10-Methylenetetrahydrofolate + Ammonia + CO2 + NADH + H+ (R01221, EC 1.4.1.27). Catalysed by glycine cleavage system P protein (glycine dehydrogenase): 101897647; dihydrolipoyl dehydrogenase: 101890233; glycine cleavage system T protein (aminomethyltransferase): 101895864; glycine cleavage system H protein: ppl (101896225).

Reaction sequence 3:
1) L-Serine + L-Homocysteine => L-Cystathionine. L-Serine + L-Homocysteine <=> L-Cystathionine + H2O (R01290, EC 4.2.1.22). Catalysed by cystathionine beta-synthase: 101897352.
2) L-Cystathionine <=> L-Cysteine. L-Cystathionine + H2O <=> L-Cysteine + Ammonia + 2-Oxobutanoate (R01001, EC 4.4.1.1). Catalysed by cystathionine gamma-lyase: Cth (101889660).

Further reactions:
Glycine <=> L-Serine. 5,10-Methylenetetrahydrofolate + Glycine + H2O <=> Tetrahydrofolate + L-Serine (R00945, EC 2.1.2.1). Catalysed by glycine hydroxymethyltransferase: Shmt (101896545).
L-Serine => Pyruvate. L-Serine <=> Pyruvate + Ammonia (R00220, EC 4.3.1.19). Catalysed by threonine dehydratase: 101890531, 131802222, 131802696.
Sarcosine => Glycine. Sarcosine + Tetrahydrofolate + Electron-transferring flavoprotein <=> Glycine + 5,10-Methylenetetrahydrofolate + Reduced electron-transferring flavoprotein (R00611, EC 1.5.8.3). Catalysed by sarcosine dehydrogenase: Sardh (101899451).
Betaine aldehyde => Betaine. Betaine aldehyde + NAD+ + H2O <=> Betaine + NADH + 2 H+ (R02565, EC 1.2.1.8). Catalysed by aldehyde dehydrogenase family 7 member A1: Aldh7A1 (101888197).
Betaine aldehyde => Betaine. Betaine aldehyde + NADP+ + H2O <=> Betaine + NADPH + 2 H+ (R02566, EC 1.2.1.8). Catalysed by aldehyde dehydrogenase family 7 member A1: Aldh7A1.
L-Threonine <=> Glycine. L-Threonine <=> Glycine + Acetaldehyde (R00751, EC 4.1.2.48). Catalysed by threonine aldolase: 101895854, 131806788.
Glycine => Glyoxylate. Glycine + H2O + Oxygen <=> Glyoxylate + Ammonia + Hydrogen peroxide (R00366, EC 1.4.3.3). Catalysed by D-amino-acid oxidase: Daao2 (101888461).
Glycine <=> Sarcosine. S-Adenosyl-L-methionine + Glycine <=> S-Adenosyl-L-homocysteine + Sarcosine (R00367, EC 2.1.1.20). Catalysed by glycine N-methyltransferase: Gnmt (101892983).
Glycine <=> L-2-Amino-3-oxobutanoic acid. Acetyl-CoA + Glycine <=> CoA + L-2-Amino-3-oxobutanoic acid (R00371, EC 2.3.1.29). Catalysed by glycine C-acetyltransferase: 101896566, 131801583.
Aminoacetone => Methylglyoxal. Aminoacetone + H2O + Oxygen <=> Methylglyoxal + Ammonia + Hydrogen peroxide (R02529, EC 1.4.3.4). Catalysed by monoamine oxidase: 101896944, 131803806.
Glycine <=> Glyoxylate. Glycine + 2-Oxoglutarate <=> Glyoxylate + L-Glutamate (R00372, EC 2.6.1.44). Catalysed by alanine-glyoxylate transaminase / (R)-3-amino-2-methylpropionate-pyruvate transaminase: 101893078; alanine-glyoxylate transaminase / serine-glyoxylate transaminase / serine-pyruvate transaminase: Agxt (101890310).
Glycine => 5-Aminolevulinate. Succinyl-CoA + Glycine <=> 5-Aminolevulinate + CoA + CO2 (R00830, EC 2.3.1.37). Catalysed by 5-aminolevulinate synthase: Alas (101887683).
Glycine <=> L-Allothreonine. L-Allothreonine <=> Glycine + Acetaldehyde (R06171, EC 4.1.2.48). Catalysed by threonine aldolase: 101895854, 131806788.
L-Threonine => 2-Oxobutanoate. L-Threonine <=> 2-Oxobutanoate + Ammonia (R00996, EC 4.3.1.19). Catalysed by threonine dehydratase: 101890531, 131802222, 131802696.
L-Threonine => L-2-Amino-3-oxobutanoic acid. L-Threonine + NAD+ <=> L-2-Amino-3-oxobutanoic acid + NADH + H+ (R01465, EC 1.1.1.103). Catalysed by threonine 3-dehydrogenase: Tdh (101892730).
L-Serine <=> Hydroxypyruvate. L-Serine + Pyruvate <=> Hydroxypyruvate + L-Alanine (R00585, EC 2.6.1.51). Catalysed by alanine-glyoxylate transaminase / serine-glyoxylate transaminase / serine-pyruvate transaminase: Agxt.
L-Serine <=> Glycine. L-Serine + Glyoxylate <=> Hydroxypyruvate + Glycine (R00588, EC 2.6.1.45). Catalysed by alanine-glyoxylate transaminase / serine-glyoxylate transaminase / serine-pyruvate transaminase: Agxt.
L-Serine => L-Cysteine. L-Serine + Hydrogen sulfide <=> L-Cysteine + H2O (R00891, EC 4.2.1.22). Catalysed by cystathionine beta-synthase: 101897352.
D-Glycerate <=> Hydroxypyruvate. D-Glycerate + NAD+ <=> Hydroxypyruvate + NADH + H+ (R01388, EC 1.1.1.81). Catalysed by glyoxylate/hydroxypyruvate reductase: 101893984.
D-Glycerate <=> Hydroxypyruvate. D-Glycerate + NADP+ <=> Hydroxypyruvate + NADPH + H+ (R01392, EC 1.1.1.79, 1.1.1.81). Catalysed by glyoxylate/hydroxypyruvate reductase: 101893984.
D-Glycerate => 2-Phospho-D-glycerate. D-Glycerate + ATP <=> 2-Phospho-D-glycerate + ADP (R08572, EC 2.7.1.165). Catalysed by glycerate 2-kinase: 101893965.
2-Phospho-D-glycerate <=> 3-Phospho-D-glycerate (R01518, EC 5.4.2.11). Catalysed by 2,3-bisphosphoglycerate-dependent phosphoglycerate mutase: 101891322, 101896402, 105262275.

Compounds on the reference map, across all species:
CO2; Ammonia; Pyruvate; Glycine; Glyoxylate; L-Aspartate; L-Serine; L-Tryptophan; L-Cysteine; Tetrahydrofolate; 2-Oxobutanoate; Choline; 5,10-Methylenetetrahydrofolate; Hydroxypyruvate; L-Threonine; 3-Phospho-D-glycerate; Sarcosine; D-Glycerate; L-Homoserine; Creatine; 5-Aminolevulinate; L-Aspartate 4-semialdehyde; Methylglyoxal; Betaine aldehyde; Guanidinoacetate; 2-Phospho-D-glycerate; Betaine; D-Serine; 1,3-Diaminopropane; O-Phospho-L-serine; N,N-Dimethylglycine; O-Phospho-L-homoserine; [Protein]-S8-aminomethyldihydrolipoyllysine; Aminoacetone; Lipoylprotein; L-Cystathionine; Phosphatidylserine; Dihydrolipoylprotein; 4-Phospho-L-aspartate; (R)-1-Aminopropan-2-ol; 3-Phosphonooxypyruvate; L-2,4-Diaminobutanoate; L-2-Amino-3-oxobutanoic acid; L-Allothreonine; Ectoine; N(gamma)-Acetyldiaminobutyrate; 5-Hydroxyectoine; N(alpha)-Acetyl-L-2,4-diaminobutyrate; (2S,3S)-2-Acetamido-3-hydroxy-4-aminobutyrate; 4-Amino-L-allothreonine

Name of this pathway: Glycine, serine and threonine metabolism - Musca domestica (house fly)
KEGG pathway mde00260
Class: Metabolism > Amino acid metabolism

Serine is derived from 3-phospho-D-glycerate, an intermediate of glycolysis, and glycine is derived from serine. Threonine is an essential amino acid, which animals cannot synthesize. In bacteria and plants, threonine is derived from aspartate.

Modules complete in this genome:
Serine biosynthesis, glycerate-3P => serine (M00020)
Cysteine biosynthesis, homocysteine + serine => cysteine (M00338)
Glycine cleavage system (M00621)

Related pathways:
Glycolysis / Gluconeogenesis; Citrate cycle (TCA cycle); Purine metabolism; Alanine, aspartate and glutamate metabolism; Cysteine and methionine metabolism; Valine, leucine and isoleucine biosynthesis; Arginine and proline metabolism; D-Amino acid metabolism; Glycerophospholipid metabolism; Sphingolipid metabolism; Pyruvate metabolism; Glyoxylate and dicarboxylate metabolism; Propanoate metabolism; Porphyrin metabolism; Sulfur metabolism
